Organism: Apilactobacillus kunkeei. Proteins placed by automatic annotation (unreviewed entries).

Sub-pathway: L-leucine from 3-methyl-2-oxobutanoate
Step 2 of 4: 3-isopropylmalate dehydratase (EC 4.2.1.33). Genes: leuD (RZ71_09410, A0A0N0CT25), leuC (RZ71_09400, A0A0N0CT88)
  (2R,3S)-3-isopropylmalate = (2S)-2-isopropylmalate [RHEA:32287]
Step 3 of 4: 3-isopropylmalate dehydrogenase (EC 1.1.1.85). Genes: leuB (RZ71_09390, A0A0M9DDH1)
  (2R,3S)-3-isopropylmalate + NAD(+) = 4-methyl-2-oxopentanoate + CO2 + NADH [RHEA:32271]

Pathway: L-leucine biosynthesis (amino-acid biosynthesis) in Apilactobacillus kunkeei.
